# LOC101494591 targets

Organism: Cicer arietinum
Source: PlantRegMap
Method: promoter scan with the factor's binding motif, no further support

Genes with the motif in their promoter (274):
LOC101510276, LOC101494097, LOC101515547, LOC101503578, LOC101506875, LOC101498979, LOC101509511, LOC101501525, LOC101510394, LOC101497182, LOC101493880, LOC101503070, LOC101504808, LOC101494460, LOC101494045, LOC101498690, LOC101511430, LOC101491271, LOC101514014, LOC101499123, LOC101508144, LOC101498895, LOC101512769, LOC105852228, LOC101508249,
UGT79B26, LOC101503668, LOC101500533, LOC101499889, LOC101495564, LOC101502986, LOC101498654, LOC101511052, LOC101503765, LOC101503855, LOC101501466, LOC101490885, LOC101508659, LOC101509950, LOC105851728, LOC101514115, LOC105852781, LOC101509131, LOC101494556, LOC101506092, LOC101503151, LOC101512501, LOC101490717, LOC101504914, LOC101512752,
LOC101502456, LOC101513064, LOC101497816, LOC101513859, LOC101510199, LOC101492755, LOC101500673, LOC101489046, LOC101497537, LOC101494513, LOC101503863, LOC101501738, LOC101510518, LOC101490644, LOC101498146, LOC105852057, LOC101492490, LOC101496547, LOC101508950, LOC101508739, LOC101503553, LOC101489878, LOC101515306, LOC101495561, LOC105851587,
LOC101514478, LOC101514926, LOC101496655, LOC101510521, LOC101509484, LOC101488747, LOC101489626, LOC101489804, LOC101493979, LOC101491727, TRNAS-AGA, LOC101492549, LOC101506898, LOC101504062, LOC101494169, LOC101508543, LOC101502272, LOC101491191, LOC101496156, LOC105852481, LOC101510279, LOC101511245, LOC101507151, LOC101509527, LOC101496604,
LOC101497451, LOC101499708, LOC101494457, LOC101504252, LOC101499344, LOC101503484, LOC101508337, LOC101506514, LOC101503683, LOC101495497, LOC101505073, LOC101512681, LOC101504273, LOC101504211, LOC101489886, LOC101509754, LOC101498406, LOC101492057, LOC101501000, LOC101501522, LOC101489985, LOC101504813, LOC101510725, LOC101512920, LOC101500285,
LOC101511703, LOC101493174, LOC101512032, LOC101491366, LOC101506114, LOC101493598, LOC101500527, LOC101490291, LOC101511307, LOC101506012, LOC101505078, LOC101513074, LOC105851284, LOC101500742, LOC101492138, LOC101490827, LOC105852412, LOC101511138, LOC101494826, LOC101501378, LOC101506281, LOC101514075, LOC105851183, LOC101490860, LOC101502026,
LOC101490466, LOC101491584, LOC101491264, LOC101513294, LOC101502691, LOC101503519, LOC101504804, LOC101502619, LOC101491433, LOC101492922, LOC101504057, LOC101500565, LOC105853115, LOC101509051, LOC101490417, LOC101492589, LOC101511481, LOC101495480, LOC101510246, LOC101492213, LOC101507409, LOC101496062, LOC101490598, LOC101506034, LOC101501905,
LOC101500653, LOC101502076, LOC101503585, LOC101495183, LOC101508665, LOC101511850, LOC105852130, LOC101492754, LOC101500672, LOC101507746, LOC101507710, LOC101514708, LOC101510280, LOC101508783, LOC101506816, LOC101499469, LOC101493724, LOC101515279, LOC101502207, LOC101504540, LOC101511688, LOC101495398, LOC101496619, LOC101506170, LOC101506750,
LOC101505853, LOC101505222, LOC101490770, LOC101508815, LOC101492876, LOC101493557, LOC101504741, LOC101488582, LOC105851508, LOC101489228, LOC101500782, LOC101501952, LOC101507267, LOC101501743, LOC101511761, LOC101509254, LOC101494730, LOC101493239, LOC101509991, LOC101489322, LOC101490403, LOC101515327, LOC101506143, LOC101492809, LOC101507598,
LOC105852145, LOC101509263, LOC105852524, LOC101492082, LOC101493532, LOC101513741, LOC101513003, LOC101498738, LOC101502209, LTP2, LOC101508673, LOC101494794, LOC101491203, LOC101514462, LOC101501739, LOC101503349, LOC101510652, LOC101491591, LOC101491731, LOC101501189, LOC101506071, LOC101508392, LOC101494299, LOC101496576, LOC101494702,
LOC101507448, LOC101510289, LOC101494296, LOC101493405, LOC101504207, LOC101512328, LOC101498041, TRNAL-AAG, LOC101494689, LOC101514135, LOC101510953, LOC101506753, LOC101508650, LOC101491700, LOC101506271, LOC101512788, LOC101509575, LOC101513204, LOC101500979, LOC101488320, LOC101512987, LOC101509150, LOC101511263, LOC105851974

Product: zinc-finger homeodomain protein 2
